A KEGG organism pathway
Organism: Mycobacterium hainanense (Prokaryotes > Bacteria > Actinomycetota > Mycobacterium)
Projected from a reference pathway through KEGG orthologs, so not all of it need apply to this organism.
Only part of this genome's gene assignments is listed here.

Reactions:
  Acetyl-CoA => Acetoacetyl-CoA. 2 Acetyl-CoA <=> CoA + Acetoacetyl-CoA (R00238, EC 2.3.1.9). Catalysed by acetyl-CoA C-acetyltransferase: ACEL92_05010, ACEL92_13560.
  Propanoyl-CoA => (S)-Methylmalonyl-CoA. ATP + Propanoyl-CoA + HCO3- <=> ADP + Orthophosphate + (S)-Methylmalonyl-CoA (R01859, EC 6.4.1.3). Catalysed by acyl-CoA carboxylase epsilon subunit: ACEL92_21570.
  (R)-Methylmalonyl-CoA <=> Succinyl-CoA (R00833, EC 5.4.99.2). Catalysed by methylmalonyl-CoA mutase: scpA (ACEL92_15860), mutA (ACEL92_15865).
  Hydrogen peroxide => Oxygen. 2 Hydrogen peroxide <=> Oxygen + 2 H2O (R00009, EC 1.11.1.6). Catalysed by catalase: ACEL92_02195.
  Glycine => L-Serine. 5,10-Methylenetetrahydrofolate + Glycine + H2O <=> Tetrahydrofolate + L-Serine (R00945, EC 2.1.2.1). Catalysed by glycine hydroxymethyltransferase: glyA (ACEL92_06510).
  Glycine => Ammonia. Glycine + Tetrahydrofolate + NAD+ <=> 5,10-Methylenetetrahydrofolate + Ammonia + CO2 + NADH + H+ (R01221, EC 1.4.1.27). Catalysed by dihydrolipoyl dehydrogenase: lpdA (ACEL92_24030); glycine cleavage system T protein (aminomethyltransferase): gcvT (ACEL92_11335); glycine cleavage system H protein: gcvH (ACEL92_13730).
  Isocitrate => Glyoxylate. Isocitrate <=> Succinate + Glyoxylate (R00479, EC 4.1.3.1). Catalysed by isocitrate/methylisocitrate lyase: aceA (ACEL92_13170), aceA (ACEL92_24005).
  Oxalate => Formate. Oxalate <=> Formate + CO2 (R00522, EC 4.1.1.2). Catalysed by oxalate decarboxylase: ACEL92_25580.
  Formate <=> CO2. Formate + NAD+ <=> H+ + CO2 + NADH (R00519, EC 1.17.1.9). Catalysed by formate dehydrogenase major subunit: fdh (ACEL92_02315); formate dehydrogenase iron-sulfur subunit: ACEL92_02320.
  Oxalyl-CoA => Formyl-CoA. Oxalyl-CoA <=> Formyl-CoA + CO2 (R01908, EC 4.1.1.8). Catalysed by oxalyl-CoA decarboxylase: oxc (ACEL92_26510).
  L-Glutamate => L-Glutamine. ATP + L-Glutamate + Ammonia <=> ADP + Orthophosphate + L-Glutamine (R00253, EC 6.3.1.2). Catalysed by glutamine synthetase: ACEL92_14615.
  Acetate => Acetyl-CoA. ATP + Acetate + CoA <=> AMP + Diphosphate + Acetyl-CoA (R00235, EC 6.2.1.1). Catalysed by acetyl-CoA synthetase: acs (ACEL92_02520).

The pathway described above: Glyoxylate and dicarboxylate metabolism - Mycobacterium hainanense
KEGG pathway mhaf00630
Class: Metabolism > Carbohydrate metabolism

Modules complete in this genome:
  Glyoxylate cycle (M00012)
